MapMan bin: Protein homeostasis > proteolysis > cysteine-type peptidase activities > C50-class protease separase (AESP)
Species: Eragrostis curvula
Database: MapMan bin assignment (PLAZA 5.0)
Identifier: 19.4.1.6
Parent bin: Protein homeostasis > proteolysis > cysteine-type peptidase activities

Genes assigned to this bin (1):
- EJB05_20225
